Integrin signaling - Rhinopithecus roxellana (golden snub-nosed monkey)
KEGG pathway rro04518
Organism: Rhinopithecus roxellana (golden snub-nosed monkey) (Eukaryotes > Animals > Mammals > Primates)
Genes are placed on KEGG's reference pathway by orthology. The organism may not use every step.

## Interactions and regulation (reference wiring, genes placed by orthology)
  Key: -> activation, -| inhibition, => induced expression, =| repressed expression, --- binding, -+- dissociation, ..> indirect effect, -/- lost interaction, ... state change.
  LAMC3 group (LAMC3, LAMB4, LAMA2, LAMA1, LAMA5, LAMA4, LAMB1, LAMB2, LAMB3, LAMC1, LAMC2, 104678039 [LAMA3_5]) -> the complex of ITGB1 + ITGA3
  VCAM1 -> the complex of ITGA9 + ITGB1
  FN1 -> the complex of ITGB1 + ITGA5
  FN1 -> the complex of ITGAV + ITGB1
  COL1A1 group (COL1A1, COL1A2, COL2A1, COL4A6, COL4A5, COL4A3, COL4A4, COL4A1, COL4A2, COL6A3, COL6A5, COL6A2, COL6A1, COL9A2, COL9A3, COL9A1, 104656442 [COL6A], 104675733 [COL6A]) -> the complex of ITGB1 + ITGA1
  LAMC3 group -> the complex of ITGB1 + ITGA1
  COL1A1 group -> the complex of ITGA2 + ITGB1
  LAMC3 group -> the complex of ITGA2 + ITGB1
  CHAD -> the complex of ITGA2 + ITGB1
  RELN -> the complex of ITGB1 + ITGA3
  THBS3 group (THBS3, THBS4, COMP, THBS2, THBS1) -> the complex of ITGB1 + ITGA3
  LAMC3 group -> the complex of ITGB1 + ITGA6
  SPP1 -> the complex of ITGA9 + ITGB1
  TNN group (TNN, TNR, TNC, 104674099 [TN]) -> the complex of ITGA9 + ITGB1
  VCAM1 -> the complex of ITGB1 + ITGA4
  ICAM4 -> the complex of ITGB1 + ITGA4
  MADCAM1 -> the complex of ITGB1 + ITGA4
  CDH1 -> the complex of ITGAE + ITGB7
  ICAM1 group (ICAM1, ICAM2, ICAM3, ICAM4) -> the complex of ITGAL + ITGB2
  C3 -> the complex of ITGAM + ITGB2
  ICAM1/ICAM4 -> the complex of ITGAM + ITGB2
  FGA/FGB/FGG -> the complex of ITGAM + ITGB2
  FN1 -> the complex of ITGA8 + ITGB1
  VTN -> the complex of ITGA8 + ITGB1
  TNN group -> the complex of ITGA8 + ITGB1
  FBN1 -> the complex of ITGB1 + ITGA5
  DSPP -> the complex of ITGB1 + ITGA5
  SPP1 -> the complex of ITGB1 + ITGA5
  THBS3 group -> the complex of ITGB1 + ITGA5
  SPP1 -> the complex of ITGAV + ITGB1
  VTN -> the complex of ITGAV + ITGB1
  VTN -> the complex of ITGAV + ITGB3
  FN1 -> the complex of ITGAV + ITGB3
  VWF -> the complex of ITGAV + ITGB3
  SPP1 -> the complex of ITGAV + ITGB3
  COL1A1 group -> the complex of ITGA10 + ITGB1
  COL1A1 group -> the complex of ITGA11 + ITGB1
  LAMC3 group -> the complex of ITGB1 + ITGA7
  LAMC3 group -> the complex of ITGA6 + ITGB4
  FN1 -> the complex of ITGA4 + ITGB7
  FN1 -> the complex of ITGB1 + ITGA4
  SPP1 -> the complex of ITGB1 + ITGA4
  THBS3 group -> the complex of ITGB1 + ITGA4
  MADCAM1 -> the complex of ITGA4 + ITGB7
  VCAM1 -> the complex of ITGA4 + ITGB7
  C3 -> the complex of 104661579 [ITGAX] + ITGB2
  ICAM1/ICAM4 -> the complex of 104661579 [ITGAX] + ITGB2
  FGA/FGB/FGG -> the complex of 104661579 [ITGAX] + ITGB2
  ICAM3 -> the complex of ITGAD + ITGB2
  VCAM1 -> the complex of ITGAD + ITGB2
  FGA/FGB/FGG -> the complex of ITGAD + ITGB2
  the complex of NPNT + FREM2/FREM1 + FRAS1 -> the complex of ITGA8 + ITGB1
  FN1 -> the complex of ITGA2B + ITGB3
  VWF -> the complex of ITGA2B + ITGB3
  THBS3 group -> the complex of ITGA2B + ITGB3
  FGA/FGB/FGG -> the complex of ITGA2B + ITGB3
  THBS3 group -> the complex of ITGAV + ITGB3
  VTN -> the complex of ITGAV + ITGB5
  IBSP -> the complex of ITGAV + ITGB5
  SPP1 -> the complex of ITGAV + ITGB5
  DMP1 -> the complex of ITGAV + ITGB3
  FGA/FGB/FGG -> the complex of ITGAV + ITGB3
  TGFB1 -> the complex of ITGAV + ITGB5
  SPP1 -> the complex of ITGA4 + ITGB7
  FN1 -> the complex of ITGAD + ITGB2
  VTN -> the complex of ITGA2B + ITGB3
  FN1 -> the complex of ITGB6 + ITGAV
  TNN group -> the complex of ITGB6 + ITGAV
  FN1 -> the complex of ITGB8 + ITGAV
  DSPP -> the complex of ITGB6 + ITGAV
  TGFB1 -> the complex of ITGB6 + ITGAV
  TGFB1 -> the complex of ITGB8 + ITGAV
  CHAD group (LAMC3, CHAD, COL1A1, COL1A2, COL2A1, COL4A6, COL4A5, COL4A3, COL4A4, COL4A1, COL4A2, COL6A3, COL6A5, COL6A2, COL6A1, COL9A2, COL9A3, COL9A1, THBS3, THBS4, COMP, THBS2, FREM2, FREM1, DMP1, DSPP, FBN1, FGA, FGB, FGG, LAMB4, FN1, NPNT, LAMA2, LAMA1, TNN, TNR, TNC, IBSP, ICAM1, ICAM2, ICAM3, ICAM4, LAMA5, LAMA4, LAMB1, LAMB2, LAMB3, LAMC1, LAMC2, RELN, SPP1, TGFB1, THBS1, C3, VCAM1, VTN, VWF, FRAS1, MADCAM1, CDH1, 104656442 [COL6A], 104675733 [COL6A], 104674099 [TN], 104678039 [LAMA3_5]) -> the complex of ITGB1 group (ITGB1, ITGB2, ITGB3, ITGB4, ITGB5, ITGB6, ITGB7, ITGB8) + ITGA11 group (ITGA11, ITGA6, ITGA1, ITGA2, ITGA2B, ITGA3, ITGA4, ITGA5, ITGA7, ITGA9, ITGAD, ITGAE, ITGAL, ITGAM, ITGAV, ITGA10, ITGA8, 104661579 [ITGAX])
  the complex of ITGB1 group + ITGA11 group -> FLNA/FLNB; TLN2/TLN1; VCL; PXN; ACTN1/ACTN4; FERMT1 group (FERMT1, FERMT3, 104669161 [FERMT2], 115897460 [FERMT2]); the complex of PARVG/PARVB/PARVA + LIMS2/LIMS1 + ILK; PTK2; SRC/115895854 [SRC]
  PXN -> ACTG1 group (ACTG1, ACTB, 104657250 [ACTB_G1], 104659174 [ACTB_G1], 104672769 [ACTB_G1], 104681871 [ACTB_G1])
  VCL -> ACTG1 group
  TLN2/TLN1 -> ACTG1 group
  FLNA/FLNB -> ACTG1 group
  the complex of PARVG/PARVB/PARVA + LIMS2/LIMS1 + ILK -> ACTG1 group; ARHGEF6
  ARHGEF6 -> RAC1/RAC2/RAC3; CDC42
  CDC42 -> ACTG1 group (indirect effect)
  RAC1/RAC2/RAC3 -> ACTG1 group (indirect effect)
  ACTN1/ACTN4 -> ACTG1 group
  SRC/115895854 [SRC] -> PIK3R3 group (PIK3R3, PIK3R1, PIK3R2, PIK3CD, PIK3CB, PIK3CA)
  PIK3R3 group -> AKT3 group (AKT3, AKT1, AKT2, 115893905 [AKT]) (indirect effect)
  AKT3 group -> MTOR (phosphorylation)
  PTK2 -> PIK3R3 group
  ILK -| GSK3B (phosphorylation)
  ILK -> AKT3 group (phosphorylation)
  GSK3B -| CTNNB1 (phosphorylation)
  CTNNB1 -> CCND1/CCND2/CCND3 (indirect effect)
  EGF group (EGF, VEGFD, VEGFC, HGF, IGF1, PDGFA, PDGFB, PGF, PDGFD, PDGFC, VEGFA, VEGFB) -> EGFR group (EGFR, ERBB2, FLT1, FLT4, IGF1R, KDR, MET, PDGFRA, PDGFRB)
  EGFR group --- NCK2
  NCK2 --- LIMS2/LIMS1

## Genes
  PIK3CD (104663050): phosphatidylinositol 4,5-bisphosphate 3-kinase catalytic subunit delta isoform isoform X1 [K00922; EC 2.7.1.153]
  PIK3CB (104665061): phosphatidylinositol 4,5-bisphosphate 3-kinase catalytic subunit beta isoform isoform X1 [K00922; EC 2.7.1.153]
  PIK3CA (104670605): phosphatidylinositol 4,5-bisphosphate 3-kinase catalytic subunit alpha isoform [K00922; EC 2.7.1.153]
  CTNNB1 (104670934): catenin beta-1 [K02105]
  PIK3R3 (104662124): phosphatidylinositol 3-kinase regulatory subunit gamma [K02649]
  PIK3R1 (104675620): phosphatidylinositol 3-kinase regulatory subunit alpha isoform X1 [K02649]
  PIK3R2 (104680672): phosphatidylinositol 3-kinase regulatory subunit beta [K02649]
  GSK3B (104680990): glycogen synthase kinase-3 beta isoform X1 [K03083; EC 2.7.11.26]
  VWF (104680130): LOW QUALITY PROTEIN: von Willebrand factor [K03900]
  FGA (104657126): fibrinogen alpha chain [K03903]
  FGB (104657127): fibrinogen beta chain [K03904]
  FGG (104657125): fibrinogen gamma chain isoform X1 [K03905]
  C3 (104665361): complement C3 [K03990]
  EGF (104682421): pro-epidermal growth factor isoform X1 [K04357]
  PDGFA (104664975): platelet-derived growth factor subunit A isoform X1 [K04359]
  EGFR (104675886): LOW QUALITY PROTEIN: epidermal growth factor receptor [K04361; EC 2.7.10.1]
  PDGFRA (104658857): platelet-derived growth factor receptor alpha isoform X1 [K04363; EC 2.7.10.1]
  RAC1 (104665823): ras-related C3 botulinum toxin substrate 1 [K04392]
  CDC42 (104663221): cell division control protein 42 homolog [K04393]
  FLNA (104663540): filamin-A isoform X1 [K04437]
  AKT3 (104654186): RAC-gamma serine/threonine-protein kinase isoform X1 [K04456; EC 2.7.11.1]
  AKT1 (104673041): RAC-alpha serine/threonine-protein kinase [K04456; EC 2.7.11.1]
  AKT2 (104676121): RAC-beta serine/threonine-protein kinase isoform X1 [K04456; EC 2.7.11.1]
  115893905: RAC-gamma serine/threonine-protein kinase isoform X1 [K04456; EC 2.7.11.1]
  CCND1 (104677168): G1/S-specific cyclin-D1 [K04503]
  THBS3 (104659600): thrombospondin-3 isoform X1 [K04659]
  THBS4 (104680172): thrombospondin-4 [K04659]
  COMP (104680632): cartilage oligomeric matrix protein [K04659]
  THBS2 (104681915): thrombospondin-2 [K04659]
  ERBB2 (104674848): receptor tyrosine-protein kinase erbB-2 [K05083; EC 2.7.10.1]
  IGF1R (104677192): insulin-like growth factor 1 receptor isoform X1 [K05087; EC 2.7.10.1]
  PDGFRB (104670408): platelet-derived growth factor receptor beta [K05089; EC 2.7.10.1]
  FLT1 (104661639): vascular endothelial growth factor receptor 1 isoform X1 [K05096; EC 2.7.10.1]
  FLT4 (104671523): vascular endothelial growth factor receptor 3 isoform X1 [K05097; EC 2.7.10.1]
  KDR (104662002): vascular endothelial growth factor receptor 2 [K05098; EC 2.7.10.1]
  MET (104682633): hepatocyte growth factor receptor [K05099; EC 2.7.10.1]
  VEGFA (104667362): vascular endothelial growth factor A isoform X1 [K05448]
  VEGFD (104664532): vascular endothelial growth factor D [K05449]
  VEGFC (104678733): vascular endothelial growth factor C [K05449]
  PDGFD (104655283): platelet-derived growth factor D isoform X1 [K05450]
  PDGFC (104658109): platelet-derived growth factor C isoform X1 [K05450]
  IGF1 (104657459): insulin-like growth factor I isoform X1 [K05459]
  HGF (104681576): hepatocyte growth factor isoform X1 [K05460]
  LAMC1 (104666795): laminin subunit gamma-1 [K05635]
  LAMB1 (104677415): laminin subunit beta-1 isoform X1 [K05636]
  LAMA2 (104655298): laminin subunit alpha-2 isoform X1 [K05637]
  LAMA1 (104670221): LOW QUALITY PROTEIN: laminin subunit alpha-1 [K05637]
  CDH1 (104655589): LOW QUALITY PROTEIN: cadherin-1 [K05689]
  ACTG1 (104654953): actin, cytoplasmic 2 [K05692]
  104657250: actin, cytoplasmic 1-like [K05692]
  104659174: actin, cytoplasmic 1 [K05692]
  ACTB (104665228): actin, cytoplasmic 1 [K05692]
  104672769: actin, cytoplasmic 1 [K05692]
  104681871: actin, cytoplasmic 2-like [K05692]
  ACTN1 (104659630): LOW QUALITY PROTEIN: alpha-actinin-1 [K05699]
  ACTN4 (104679965): alpha-actinin-4 [K05699]
  VCL (104669976): vinculin isoform X1 [K05700]
  SRC (104655840): proto-oncogene tyrosine-protein kinase Src [K05704; EC 2.7.10.2]
  115895854: proto-oncogene tyrosine-protein kinase Src-like [K05704; EC 2.7.10.2]
  FN1 (104669238): fibronectin isoform X1 [K05717]
  ITGAL (104681602): LOW QUALITY PROTEIN: integrin alpha-L [K05718]
  ITGB1 (104663301): integrin beta-1 isoform X1 [K05719]
  PTK2 (104679749): focal adhesion kinase 1 isoform X1 [K05725; EC 2.7.10.2]
  ARHGEF6 (104682443): rho guanine nucleotide exchange factor 6 isoform X1 [K05729]
  PXN (104666247): paxillin isoform X1 [K05760]
  COL1A1 (104680270): collagen alpha-1(I) chain isoform X1 [K06236]
  COL1A2 (104682783): collagen alpha-2(I) chain [K06236]
  COL4A6 (104658850): collagen alpha-6(IV) chain isoform X1 [K06237]
  COL4A5 (104665145): collagen alpha-5(IV) chain isoform X1 [K06237]
  COL4A3 (104671965): collagen alpha-3(IV) chain [K06237]
  COL4A4 (104671966): collagen alpha-4(IV) chain [K06237]
  COL4A1 (104679242): collagen alpha-1(IV) chain [K06237]
  COL4A2 (104679243): collagen alpha-2(IV) chain [K06237]
  104656442: collagen alpha-4(VI) chain-like isoform X1 [K06238]
  COL6A3 (104658033): collagen alpha-3(VI) chain isoform X4 [K06238]
  COL6A5 (104667404): LOW QUALITY PROTEIN: collagen alpha-5(VI) chain [K06238]
  COL6A2 (104667602): collagen alpha-2(VI) chain isoform X1 [K06238]
  COL6A1 (104667603): collagen alpha-1(VI) chain isoform X1 [K06238]
  104675733: collagen alpha-6(VI) chain [K06238]
  LAMA5 (104663822): LOW QUALITY PROTEIN: laminin subunit alpha-5 [K06240]
  104678039: laminin, alpha 3/5 [K06240]
  LAMA4 (104659760): laminin subunit alpha-4 isoform X1 [K06241]
  LAMB2 (104667469): laminin subunit beta-2 [K06243]
  LAMB3 (104664167): laminin subunit beta-3 [K06244]
  LAMB4 (104672365): laminin subunit beta-4 isoform X1 [K06245]
  LAMC2 (104666798): laminin subunit gamma-2 [K06246]
  LAMC3 (104660568): laminin subunit gamma-3 [K06247]
  CHAD (104680276): chondroadherin [K06248]
  RELN (104673554): reelin [K06249; EC 3.4.21.-]
  SPP1 (104664613): osteopontin [K06250]
  VTN (104669368): vitronectin [K06251]
  TNN (104665530): tenascin-N isoform X1 [K06252]
  TNR (104665533): tenascin-R isoform X1 [K06252]
  104674099: tenascin [K06252]
  TNC (104679259): tenascin isoform X1 [K06252]
  IBSP (104665913): bone sialoprotein 2 [K06253]
  TLN2 (104670864): talin-2 isoform X1 [K06271]
  TLN1 (104672428): talin-1 [K06271]
  ILK (104678304): integrin-linked protein kinase isoform X1 [K06272; EC 2.7.11.1]
  PARVG (104667093): gamma-parvin isoform X1 [K06275]
  PARVB (104667159): LOW QUALITY PROTEIN: beta-parvin [K06275]
  PARVA (104668567): alpha-parvin [K06275]
  ITGAM (104661578): integrin alpha-M isoform X1 [K06461]
  104661579: integrin alpha-X isoform X1 [K06462]
  ITGB2 (104659958): integrin beta-2 [K06464]
  ITGA2B (104654717): integrin alpha-IIb [K06476]
  ITGA1 (104680210): integrin alpha-1 isoform X1 [K06480]
  ITGA2 (104672477): integrin alpha-2 [K06481]
  ITGA3 (104680261): integrin alpha-3 [K06482]
  ITGA4 (104666588): integrin alpha-4 [K06483]
  ITGA5 (104670562): integrin alpha-5 [K06484]
  ITGA6 (104673514): integrin alpha-6 isoform X1 [K06485]
  ICAM3 (104670480): intercellular adhesion molecule 3 [K06486]
  ITGAV (104667754): integrin alpha-V isoform X2 [K06487]
  ICAM1 (104670485): intercellular adhesion molecule 1 [K06490]
  ITGB3 (104662513): integrin beta-3 isoform X1 [K06493]
  ICAM2 (104675450): intercellular adhesion molecule 2 isoform X1 [K06523]
  ITGAE (104677251): integrin alpha-E isoform X1 [K06524]
  ITGB4 (104681299): integrin beta-4 isoform X4 [K06525]
  VCAM1 (104673258): vascular cell adhesion protein 1 [K06527]
  ICAM4 (104670484): intercellular adhesion molecule 4 [K06581]
  ITGA7 (104673715): integrin alpha-7 isoform X1 [K06583]
  ITGA8 (104664159): integrin alpha-8 isoform X1 [K06584]
  ITGA9 (104672775): integrin alpha-9 [K06585]
  ITGA10 (104671046): integrin alpha-10 isoform X1 [K06586]
  ITGA11 (104662593): integrin alpha-11 [K06587]
  ITGB5 (104655400): integrin beta-5 [K06588]
  ITGB6 (104674711): integrin beta-6 isoform X1 [K06589]
  ITGB7 (104670606): integrin beta-7 isoform X1 [K06590]
  ITGB8 (104658643): integrin beta-8 [K06591]
  ITGAD (104661580): integrin alpha-D isoform X2 [K06594]
  MADCAM1 (104681453): mucosal addressin cell adhesion molecule 1 isoform X1 [K06779]
  NPNT (104668775): nephronectin isoform X4 [K06824]
  FBN1 (104657944): fibrillin-1 isoform X2 [K06825]
  MTOR (104654362): serine/threonine-protein kinase mTOR isoform X1 [K07203; EC 2.7.11.1]
  RAC2 (104682502): ras-related C3 botulinum toxin substrate 2 [K07860]
  RAC3 (104654979): ras-related C3 botulinum toxin substrate 3 isoform X1 [K07861]
  COL9A2 (104654892): collagen alpha-2(IX) chain isoform X1 [K08131]
  COL9A3 (104663835): collagen alpha-3(IX) chain [K08131]
  COL9A1 (104668793): collagen alpha-1(IX) chain [K08131]
  CCND2 (104658979): G1/S-specific cyclin-D2 [K10151]
  CCND3 (104667309): G1/S-specific cyclin-D3 isoform X1 [K10152]
  TGFB1 (104676086): transforming growth factor beta-1 proprotein isoform X2 [K13375]
  THBS1 (104659681): thrombospondin-1 [K16857]
  VEGFB (104673082): vascular endothelial growth factor B isoform X2 [K16858]
  PGF (104677582): placenta growth factor isoform X1 [K16859]
  FERMT1 (104674643): kindlin 1 [K17082]
  104669161: fermitin family homolog 2 isoform X1 [K17083]
  115897460: fermitin family homolog 2-like [K17083]
  FERMT3 (104673017): fermitin family homolog 3 [K17084]
  PDGFB (104682558): platelet-derived growth factor subunit B isoform X1 [K17386]
  COL2A1 (104654840): collagen alpha-1(II) chain isoform X1 [K19719]
  NCK2 (104660581): cytoplasmic protein NCK2 isoform X1 [K19862]
  DMP1 (104677955): dentin matrix acidic phosphoprotein 1 isoform X1 [K23328]
  LIMS2 (104662425): LIM and senescent cell antigen-like-containing domain protein 2 isoform X1 [K23354]
  LIMS1 (104666595): LIM and senescent cell antigen-like-containing domain protein 1 isoform X2 [K23354]
  FRAS1 (104679090): LOW QUALITY PROTEIN: extracellular matrix protein FRAS1 [K23379]
  FREM2 (104660445): FRAS1-related extracellular matrix protein 2 [K23380]
  FREM1 (104682643): FRAS1-related extracellular matrix protein 1 isoform X2 [K23380]
  DSPP (104677956): dentin sialophosphoprotein [K23573]
  FLNB (104660189): LOW QUALITY PROTEIN: filamin-B [K27392]
